Pathway: Glycolysis / Gluconeogenesis - Cytobacillus kochii
KEGG pathway bko00010
Organism: Cytobacillus kochii (Prokaryotes > Bacteria > Bacilli > Cytobacillus)
Genes are placed on KEGG's reference pathway by orthology. The organism may not use every step.
Class: Metabolism > Carbohydrate metabolism

Glycolysis is the process of converting glucose into pyruvate and generating small amounts of ATP (energy) and NADH (reducing power). It is a central pathway that produces important precursor metabolites: six-carbon compounds of glucose-6P and fructose-6P and three-carbon compounds of glycerone-P, glyceraldehyde-3P, glycerate-3P, phosphoenolpyruvate, and pyruvate. Acetyl-CoA, another important precursor metabolite, is produced by oxidative decarboxylation of pyruvate. When the enzyme genes of this pathway are examined in completely sequenced genomes, the reaction steps of three-carbon compounds from glycerone-P to pyruvate form a conserved core module, which is found in almost all organisms and which sometimes contains operon structures in bacterial genomes. Gluconeogenesis is a synthesis pathway of glucose from noncarbohydrate precursors. It is essentially a reversal of glycolysis with minor variations of alternative paths.

## Glycolysis (Embden-Meyerhof pathway), glucose => pyruvate (module M00001, complete in this genome)
1. alpha-D-Glucose => alpha-D-Glucose 6-phosphate. ATP + alpha-D-Glucose <=> ADP + alpha-D-Glucose 6-phosphate (R01786, EC 2.7.1.2). Catalysed by glucokinase: CKF48_17925.
2. alpha-D-Glucose 6-phosphate <=> D-Fructose 6-phosphate (R13199, EC 5.3.1.9). Catalysed by glucose-6-phosphate isomerase: CKF48_15070.
3. D-Fructose 6-phosphate => D-Fructose 1,6-bisphosphate. ATP + D-Fructose 6-phosphate <=> ADP + D-Fructose 1,6-bisphosphate (R00756, EC 2.7.1.11). Catalysed by 6-phosphofructokinase 1: pfkA (CKF48_16455).
4. D-Fructose 1,6-bisphosphate <=> Glycerone phosphate + D-Glyceraldehyde 3-phosphate (R01068, EC 4.1.2.13). Catalysed by fructose-bisphosphate aldolase, class II: fba (CKF48_12145).
5. Glycerone phosphate <=> D-Glyceraldehyde 3-phosphate. D-Glyceraldehyde 3-phosphate <=> Glycerone phosphate (R01015, EC 5.3.1.1). Catalysed by triosephosphate isomerase (TIM): CKF48_13990.
6. D-Glyceraldehyde 3-phosphate <=> 3-Phospho-D-glyceroyl phosphate. D-Glyceraldehyde 3-phosphate + Orthophosphate + NAD+ <=> 3-Phospho-D-glyceroyl phosphate + NADH + H+ (R01061, EC 1.2.1.12, 1.2.1.59). Catalysed by glyceraldehyde 3-phosphate dehydrogenase (phosphorylating): gap (CKF48_13980); glyceraldehyde-3-phosphate dehydrogenase (NAD(P)+) (phosphorylating): CKF48_16535. Alternatively: D-Glyceraldehyde 3-phosphate + Orthophosphate + NADP+ <=> 3-Phospho-D-glyceroyl phosphate + NADPH + H+ (R01063, EC 1.2.1.59). Catalysed by glyceraldehyde-3-phosphate dehydrogenase (NAD(P)+) (phosphorylating): CKF48_16535.
7. 3-Phospho-D-glyceroyl phosphate <=> 3-Phospho-D-glycerate. ATP + 3-Phospho-D-glycerate <=> ADP + 3-Phospho-D-glyceroyl phosphate (R01512, EC 2.7.2.3). Catalysed by phosphoglycerate kinase: pgk (CKF48_13985).
8. 3-Phospho-D-glycerate <=> 2-Phospho-D-glycerate. 2-Phospho-D-glycerate <=> 3-Phospho-D-glycerate (R01518, EC 5.4.2.11, 5.4.2.12). Catalysed by 2,3-bisphosphoglycerate-dependent phosphoglycerate mutase: CKF48_06855, CKF48_21565, CKF48_23365; 2,3-bisphosphoglycerate-independent phosphoglycerate mutase: CKF48_13995.
9. 2-Phospho-D-glycerate <=> Phosphoenolpyruvate. 2-Phospho-D-glycerate <=> Phosphoenolpyruvate + H2O (R00658, EC 4.2.1.11). Catalysed by enolase 1/2/3: CKF48_14000.
10. Phosphoenolpyruvate => Pyruvate. ATP + Pyruvate <=> ADP + Phosphoenolpyruvate (R00200, EC 2.7.1.40). Catalysed by pyruvate kinase: pyk (CKF48_16460).

## Gluconeogenesis, oxaloacetate => fructose-6P (module M00003, complete in this genome)
1. Oxaloacetate => Phosphoenolpyruvate. ATP + Oxaloacetate <=> ADP + Phosphoenolpyruvate + CO2 (R00341, EC 4.1.1.49). Catalysed by phosphoenolpyruvate carboxykinase (ATP): pckA (CKF48_15670).
2. Phosphoenolpyruvate <=> 2-Phospho-D-glycerate. Reaction R00658 (CKF48_14000), as in step 9 of module M00001.
3. 2-Phospho-D-glycerate <=> 3-Phospho-D-glycerate. Reaction R01518 (CKF48_06855, CKF48_21565, CKF48_23365, CKF48_13995), as in step 8 of module M00001.
4. 3-Phospho-D-glycerate <=> 3-Phospho-D-glyceroyl phosphate. Reaction R01512 (pgk), as in step 7 of module M00001.
5. 3-Phospho-D-glyceroyl phosphate <=> D-Glyceraldehyde 3-phosphate. Reaction R01061 (gap, CKF48_16535), as in step 6 of module M00001. Alternatively: Reaction R01063 (CKF48_16535), as in step 6 of module M00001.
6. D-Glyceraldehyde 3-phosphate <=> Glycerone phosphate. Reaction R01015 (CKF48_13990), as in step 5 of module M00001.
7. Glycerone phosphate + D-Glyceraldehyde 3-phosphate <=> D-Fructose 1,6-bisphosphate. Reaction R01068 (fba), as in step 4 of module M00001.
8. D-Fructose 1,6-bisphosphate => D-Fructose 6-phosphate. D-Fructose 1,6-bisphosphate + H2O <=> D-Fructose 6-phosphate + Orthophosphate (R00762, EC 3.1.3.11). Catalysed by fructose-1,6-bisphosphatase II: glpX (CKF48_12155).

## Pyruvate oxidation, pyruvate => acetyl-CoA (module M00307, complete in this genome)
1. Pyruvate + Thiamin diphosphate => 2-(alpha-Hydroxyethyl)thiamine diphosphate. Pyruvate + Thiamin diphosphate <=> 2-(alpha-Hydroxyethyl)thiamine diphosphate + CO2 (R00014, EC 1.2.4.1). Catalysed by pyruvate dehydrogenase E1 component subunit alpha: pdhA (CKF48_01440); pyruvate dehydrogenase E1 component subunit beta: CKF48_01435.
2. 2-(alpha-Hydroxyethyl)thiamine diphosphate + Enzyme N6-(lipoyl)lysine <=> [Dihydrolipoyllysine-residue acetyltransferase] S-acetyldihydrolipoyllysine + Thiamin diphosphate (R03270, EC 1.2.4.1). Catalysed by pyruvate dehydrogenase E1 component subunit alpha: pdhA; pyruvate dehydrogenase E1 component subunit beta: CKF48_01435.
3. [Dihydrolipoyllysine-residue acetyltransferase] S-acetyldihydrolipoyllysine <=> Acetyl-CoA + Enzyme N6-(dihydrolipoyl)lysine. Acetyl-CoA + Enzyme N6-(dihydrolipoyl)lysine <=> CoA + [Dihydrolipoyllysine-residue acetyltransferase] S-acetyldihydrolipoyllysine (R02569, EC 2.3.1.12). Catalysed by pyruvate dehydrogenase E2 component (dihydrolipoyllysine-residue acetyltransferase): CKF48_01430.
* Alternative to steps 1-3: Pyruvate => Acetyl-CoA. Pyruvate + CoA + NAD+ <=> Acetyl-CoA + CO2 + NADH + H+ (R00209, EC 1.2.1.104). Catalysed by pyruvate dehydrogenase E1 component subunit alpha: pdhA; pyruvate dehydrogenase E1 component subunit beta: CKF48_01435; dihydrolipoyl dehydrogenase: lpdA (CKF48_01425), CKF48_14870, lpdA (CKF48_18320); pyruvate dehydrogenase E2 component (dihydrolipoyllysine-residue acetyltransferase): CKF48_01430. Alternatively: 2 Reduced ferredoxin + Acetyl-CoA + CO2 + 2 H+ <=> 2 Oxidized ferredoxin + Pyruvate + CoA (R01196, EC 1.2.7.11). Catalysed by 2-oxoglutarate/2-oxoacid ferredoxin oxidoreductase subunit alpha: CKF48_00215; 2-oxoglutarate/2-oxoacid ferredoxin oxidoreductase subunit beta: CKF48_00210.
4. Enzyme N6-(dihydrolipoyl)lysine <=> Enzyme N6-(lipoyl)lysine. Enzyme N6-(dihydrolipoyl)lysine + NAD+ <=> Enzyme N6-(lipoyl)lysine + NADH + H+ (R07618, EC 1.8.1.4). Catalysed by dihydrolipoyl dehydrogenase: lpdA, CKF48_14870.

## Further reactions
* beta-D-Glucose => beta-D-Glucose 6-phosphate. ATP + beta-D-Glucose <=> ADP + beta-D-Glucose 6-phosphate (R01600, EC 2.7.1.2). Catalysed by glucokinase: CKF48_17925.
* alpha-D-Glucose 6-phosphate <=> beta-D-Glucose 6-phosphate (R02739, EC 5.3.1.9). Catalysed by glucose-6-phosphate isomerase: CKF48_15070.
* alpha-D-Glucose 6-phosphate <=> beta-D-Fructose 6-phosphate (R02740, EC 5.3.1.9). Catalysed by glucose-6-phosphate isomerase: CKF48_15070.
* Acetyl-CoA => Acetate. ATP + Acetate + CoA <=> ADP + Acetyl-CoA + Orthophosphate (R00229, EC 6.2.1.13). Catalysed by acetate---CoA ligase (ADP-forming): CKF48_14070.
* Acetate => Acetyl-CoA. ATP + Acetate + CoA <=> AMP + Diphosphate + Acetyl-CoA (R00235, EC 6.2.1.1). Catalysed by acetyl-CoA synthetase: CKF48_03000, CKF48_16110, CKF48_16280.
* Acetaldehyde <=> Acetate. Acetaldehyde + NAD+ + H2O <=> Acetate + NADH + H+ (R00710, EC 1.2.1.3). Catalysed by aldehyde dehydrogenase (NAD+): CKF48_05800, CKF48_07530, CKF48_11915, CKF48_20680, CKF48_21155, CKF48_21625.
* Ethanol <=> Acetaldehyde. Ethanol + NADP+ <=> Acetaldehyde + NADPH + H+ (R00746, EC 1.1.1.2). Catalysed by alcohol dehydrogenase (NADP+): CKF48_16195.
* Ethanol <=> Acetaldehyde. Ethanol + NAD+ <=> Acetaldehyde + NADH + H+ (R00754, EC 1.1.1.1). Catalysed by S-(hydroxymethyl)glutathione dehydrogenase / alcohol dehydrogenase: CKF48_06940; alcohol dehydrogenase, propanol-preferring: CKF48_05625, CKF48_21630.
* D-Glucose 1-phosphate <=> alpha-D-Glucose 6-phosphate (R00959, EC 5.4.2.2). Catalysed by phosphoglucomutase: CKF48_02910.

## Modules complete in this genome
* Glycolysis, core module involving three-carbon compounds (M00002)
* Gluconeogenesis, oxaloacetate => fructose-6P (M00003)
* Glycolysis (Embden-Meyerhof pathway), glucose => pyruvate (M00001)
* Pyruvate oxidation, pyruvate => acetyl-CoA (M00307)
